Organism: Manihot esculenta
Source: MapMan bin assignment (MapMan store resource 540)

Biosynthesis (26):
manes.18g006700, LOC110618696, LOC110611951, LOC110614552, LOC110615551, LOC110618536, LOC110606023, LOC110615519, LOC110626911, LOC110609259, LOC110601893, LOC110609890, LOC110616212, LOC110628290, LOC110624569, LOC110625046, manes.01g274400, LOC110628328, LOC110601354, LOC110631034, LOC110616045, LOC110613558, LOC110624547, LOC110614684, LOC110609551,
LOC110600311

Perception and signal transduction (4):
LOC110613247, LOC110618741, LOC110624754, LOC110625898

Conjugation and degradation (12):
LOC110605550 LOC110613283 LOC110614736 LOC110614876 LOC110615559 LOC110616961 LOC110618790 LOC110621746 LOC110622714 LOC110624125 LOC110626190 LOC110631223

Transport (3):
- LOC110618797 (ABC transporter G family member 6)
- LOC110620587 (ABC transporter G family member 20)
- LOC110624567 (ABC transporter G family member 1)

MapMan bin: Phytohormone action > jasmonic acid
Identifier: 11.7
Parent bin: Phytohormone action
Child terms with annotated genes: Phytohormone action > jasmonic acid > biosynthesis (26); Phytohormone action > jasmonic acid > perception and signal transduction (4); Phytohormone action > jasmonic acid > conjugation and degradation (12); Phytohormone action > jasmonic acid > transport (3)
